Organism: Anacardium occidentale
Source: CashewCyc enzyme list, placed on PMN pathways by enzyme name (computationally predicted pathway/genome database)

Reaction steps:
1. ATP + D-myo-inositol 1,3,4,5,6-pentakisphosphate => ADP + phytate + H+ (EC 2.7.1.158)
   enzyme: inositol-1,3,4,5,6-pentakisphosphate 2-kinase, encoded by Anaoc.0009s0331, Anaoc.0014s1124, Anaoc.0006s0164
2. ATP + phytate => ADP + 1D-myoinositol 5-diphosphate 1,2,3,4,6-pentakisphosphate (EC 2.7.4.21)
   enzyme: inositol hexakisphosphate kinase, encoded by Anaoc.1016s0008, Anaoc.0018s1086, Anaoc.0010s1692
3. 1D-myoinositol 5-diphosphate 1,2,3,4,6-pentakisphosphate + ATP => 3,5-bisdiphosphoinositol-1D-myo-inositol 2,3,4,6-tetrakisphosphate + ADP (EC 2.7.4.24)
   no enzyme is linked to this step in the database
4. ATP + phytate => ADP + 1D-myo-inositol 1-diphosphate 2,3,4,5,6-pentakisphosphate (EC 2.7.4.24)
   enzyme: inositol hexakisphosphate 1-kinase, encoded by Anaoc.1016s0008, Anaoc.0018s1086, Anaoc.0010s1692
   follows step 1
5. 1D-myo-inositol 1-diphosphate 2,3,4,5,6-pentakisphosphate + ATP => 1D-myo-inositol 1,5-bis(diphosphate) 2,3,4,6-tetrakisphosphate + ADP (EC 2.7.4.21, 2.7.4.24)
   enzyme: 1-diphosphoinositol pentakisphosphate 5-kinase, encoded by Anaoc.1016s0008, Anaoc.0018s1086, Anaoc.0010s1692
6. ATP + phytate + H+ => ADP + 1D-myo-inositol 3-diphosphate 1,2,4,5,6-pentakisphosphate (EC 2.7.4)
   no enzyme is linked to this step in the database
   follows step 1
7. 1D-myo-inositol 3-diphosphate 1,2,4,5,6-pentakisphosphate + ATP => 3,5-bisdiphosphoinositol-1D-myo-inositol 2,3,4,6-tetrakisphosphate + ADP + H+ (EC 2.7.4.24)
   no enzyme is linked to this step in the database
8. 1D-myoinositol 5-diphosphate 1,2,3,4,6-pentakisphosphate + ATP => 1D-myo-inositol 1,5-bis(diphosphate) 2,3,4,6-tetrakisphosphate + ADP (EC 2.7.4.24)
   enzyme: 5-diphosphoinositol-pentakisphosphate 1-kinase, encoded by Anaoc.1016s0008, Anaoc.0018s1086, Anaoc.0010s1692
   follows step 2
9. ATP + D-myo-inositol 1,3,4,5,6-pentakisphosphate => a diphospho-1D-myo-inositol tetrakisphosphate + ADP (EC 2.7.1)
   no enzyme is linked to this step in the database

Genes (6): Anaoc.0009s0331, Anaoc.0014s1124, Anaoc.0006s0164, Anaoc.1016s0008, Anaoc.0018s1086, Anaoc.0010s1692

Pathway name: inositol diphosphates biosynthesis

Identifier: PWY-6369
Synonyms: diphosphorylated inositol polyphosphates biosynthesis; inositol pyrophosphates biosynthesis
Pathway class: Cyclitol Biosynthesis
Evidence in the reference record: computational

Summary (from the reference record of this pathway):
In the early 1990s, two groups working independently discovered a novel subgroup of the inositol phosphate signaling family in which diphosphate groups are added to D-myo-inositol 1,3,4,5,6-pentakisphosphate and 1D-myo-inositol 1,2,3,4,5,6-hexakisphosphate [PMID 8440693, 8382679], forming compounds that are now known as "inositol pyrophosphates" or "diphosphoinositol polyphosphates" [PMID 16429326]. These molecules have been reported to be involved in the regulation of vesicle trafficking [PMID 12391334], transcription [PMID 12828642], chemotaxis [PMID 13678580], telomere maintenance [PMID 15561716, 15665079], apoptosis [PMID 15533939, 11337497], and DNA repair [PMID 11851397], and to mediate environmental stress responses [PMID 11956213, 15316027, 15342793, 15936174].

The concentration of the molecules appear to be tightly regulated with an extremely rapid turnover [PMID 19326391]. By inhibiting the enzymes that remove the pyrophosphate groups (encoded by NUDT3, NUDT4, NUDT10 and NUDT11) it was possible to calculate that their cellular pools were normally turning over at least 10 times every 40 min [PMID 8343137].

The pathway that leads to the biosynthesis of inositol pyrophosphates has been illucidated. Two main classes of enzymes are involved in yeast and mammals: 5-kinases (encoded in mammals by IP6K1, IP6K2 and IP6K3, and in yeast by KcsI) [PMID 10574768, 11502751] and 1/3 kinases (encoded in mammals by PPIP5K1 and PPIP5K2 and in yeast by Vip1) [PMID 17412958, 18981179].

All of these enzymes can phosphorylate 1D-myo-inositol 1,2,3,4,5,6-hexakisphosphate, generating either 1D-myoinositol 5-diphosphate 1,2,3,4,6-pentakisphosphate (in the case of IP6K) or a mixture of 1D-myo-inositol 1-diphosphate 2,3,4,5,6-pentakisphosphate and 1D-myo-inositol 3-diphosphate 1,2,4,5,6-pentakisphosphate (in the case of PPIP5K). These compounds, which contain a single pyrophosphate, are also known simply as InsP7. In addition, each enzyme class can continue to phosphorylate the product of the other enzyme class, resulting in a mixture of 1D-myo-inositol 1,5-bis(diphosphate) 2,3,4,6-tetrakisphosphate and 3,5-bisdiphosphoinositol-1D-myo-inositol 2,3,4,6-tetrakisphosphate, also known as InsP8 [PMID 18981179].

Another inositol pyrophosphate that is found in cells is a diphospho-1D-myo-inositol tetrakisphosphate, whose exact stereomeric structure has not been defined yet. This compound is synthesized from D-myo-inositol 1,3,4,5,6-pentakisphosphate by the three IP6K [PMID 10827188], as well as the inositol 1,3,4,6-tetrakisphosphate 5-kinase (IPMK) [PMID 11226235].
